A KEGG organism pathway
Organism: Brachyistius frenatus (kelp perch) (Eukaryotes > Animals > Fishes > other Teleostei)
The steps and any description are KEGG's general ones. This genome's genes are matched to them by orthology.

Reactions:
- Phosphatidylcholine => Linoleate. Phosphatidylcholine + H2O <=> 1-Acyl-sn-glycero-3-phosphocholine + Linoleate (R07064, EC 3.1.1.4). Catalysed by secretory phospholipase A2: pla2g12a (138615606), pla2g12b (138616112), 138621521, pla2g3 (138622174), 138624670, 138625624, 138625676, proca1 (138628966), pla2g10 (138630406), 138634647; phospholipase B1, membrane-associated: 138625937, 138626706, 138630231; cytosolic phospholipase A2: pla2g4ab (138632500), 138634577, pla2g4f.2 (138635511); calcium-independent phospholipase A2: pla2g6 (138615767); HRAS-like suppressor 3: 138618619, 138633371, plaat1l (138633840).

The pathway described above: Linoleic acid metabolism - Brachyistius frenatus (kelp perch)
KEGG pathway bfre00591
Class: Metabolism > Lipid metabolism
